Glutamate metabolism in Propionicicella superfundia DSM 22317
Subsystem of EMBL GEMs Propionicicella superfundia DSM 22317, a genome-scale metabolic model of Propionicicella superfundia DSM 22317. It holds 5 reactions and 6 genes.
The model file names no subsystems; reactions are grouped by the subsystem or pathway that their identifiers have in BiGG, VMH, KEGG or MetaCyc, so a group may be only a fragment of its pathway.

1. Glutaminase (GLUN), EC 6.3.5.5
   L-Glutamine + H2O → L-Glutamate + Ammonium  (cytosol)
   Genes: WP_028708640.1 or WP_051208238.1

2. Glutamate dehydrogenase  NAD (GLUDxi), EC 1.4.1.4
   L-Glutamate + H2O + NAD+ → 2-Oxoglutarate + H+ + NADH + Ammonium  (cytosol)
   Genes: WP_028709720.1

3. Glutamate dehydrogenase (NADP) (GLUDy), EC 1.4.1.4
   L-Glutamate + H2O + NADP+ ⇌ 2-Oxoglutarate + H+ + NADPH + Ammonium  (cytosol)
   Genes: WP_084634492.1

4. Glutamate synthase (NADPH) (GLUSy), EC 1.4.1.13
   2-Oxoglutarate + L-Glutamine + H+ + NADPH → 2 L-Glutamate + NADP+  (cytosol)
   Genes: WP_028708564.1 and WP_028708565.1

5. Glutaminase (GLUNpp), EC 6.3.5.5
   L-Glutamine + H2O → L-Glutamate + Ammonium  (periplasm)
   Genes: WP_051208238.1